Amino acid metabolism > degradation > branched-chain amino acid > valine > 3-hydroxyisobutyrate dehydrogenase
Beta vulgaris, MapMan bin assignment (PLAZA 5.0)

Identifier: 4.2.7.6.1
Parent bin: Amino acid metabolism > degradation > branched-chain amino acid > valine

Genes assigned to this bin (1):
- EL10Ac8g19545
